A KEGG organism pathway
Organism: Clostridium chauvoei (Prokaryotes > Bacteria > Clostridia > Clostridium)
The steps and any description are KEGG's general ones. This genome's genes are matched to them by orthology.

[Reaction sequence 1]
1. Uroporphyrinogen III => Precorrin 2. 2 S-Adenosyl-L-methionine + Uroporphyrinogen III <=> 2 S-Adenosyl-L-homocysteine + Precorrin 2 (R03194, EC 2.1.1.107). Catalysed by uroporphyrinogen III methyltransferase / synthase: BTM20_04490.
2. Precorrin 2 => Sirohydrochlorin. Precorrin 2 + NAD+ <=> Sirohydrochlorin + NADH + H+ (R03947, EC 1.3.1.76). Catalysed by precorrin-2 dehydrogenase: BTM20_04480.
3. Sirohydrochlorin => Cobalt-sirohydrochlorin. Sirohydrochlorin + Cobalt ion <=> Cobalt-sirohydrochlorin + 2 H+ (R05807, EC 4.99.1.3). Catalysed by sirohydrochlorin cobaltochelatase: BTM20_04505, BTM20_06090.
4. Cobalt-sirohydrochlorin => Cobalt-factor III. Cobalt-sirohydrochlorin + S-Adenosyl-L-methionine <=> Cobalt-factor III + S-Adenosyl-L-homocysteine (R05808, EC 2.1.1.151). Catalysed by precorrin-2/cobalt-factor-2 C20-methyltransferase: BTM20_06120.
5. Cobalt-factor III => Cobalt-precorrin 4. S-Adenosyl-L-methionine + Cobalt-factor III + Reduced acceptor <=> S-Adenosyl-L-homocysteine + Cobalt-precorrin 4 + Acceptor (R11580, EC 2.1.1.272). Catalysed by precorrin-3B C17-methyltransferase / cobalt-factor III methyltransferase: BTM20_06135.
6. Cobalt-precorrin 4 => Cobalt-precorrin 5A. Cobalt-precorrin 4 + S-Adenosyl-L-methionine <=> Cobalt-precorrin 5A + S-Adenosyl-L-homocysteine (R05810, EC 2.1.1.271). Catalysed by precorrin-4/cobalt-precorrin-4 C11-methyltransferase: BTM20_06125.
7. Cobalt-precorrin 5A => Cobalt-precorrin 5B. Cobalt-precorrin 5A + H2O <=> Cobalt-precorrin 5B + Acetaldehyde (R07772, EC 3.7.1.12). Catalysed by cobalt-precorrin 5A hydrolase: BTM20_06130.
8. Cobalt-precorrin 5B => Cobalt-precorrin 6. Cobalt-precorrin 5B + S-Adenosyl-L-methionine <=> Cobalt-precorrin 6 + S-Adenosyl-L-homocysteine (R07773, EC 2.1.1.195). Catalysed by cobalt-precorrin-5B (C1)-methyltransferase: BTM20_06105.
9. Cobalt-precorrin 6 => Cobalt-dihydro-precorrin 6. Cobalt-precorrin 6 + NADH + H+ <=> Cobalt-dihydro-precorrin 6 + NAD+ (R05812, EC 1.3.1.106). Catalysed by precorrin-6A/cobalt-precorrin-6A reductase: BTM20_06140.
10. Cobalt-dihydro-precorrin 6 => Cobalt-precorrin 7. Cobalt-dihydro-precorrin 6 + S-Adenosyl-L-methionine <=> Cobalt-precorrin 7 + S-Adenosyl-L-homocysteine + CO2 (R07774, EC 2.1.1.196). Catalysed by cobalt-precorrin-6B (C15)-methyltransferase: BTM20_06115.
11. Cobalt-precorrin 7 => Cobalt-precorrin 8. Cobalt-precorrin 7 + S-Adenosyl-L-methionine <=> Cobalt-precorrin 8 + S-Adenosyl-L-homocysteine (R07775, EC 2.1.1.289). Catalysed by cobalt-precorrin-7 (C5)-methyltransferase: BTM20_06110.
12. Cobalt-precorrin 8 <=> Cobyrinate (R05814, EC 5.4.99.60). Catalysed by precorrin-8X/cobalt-precorrin-8 methylmutase: cbiC (BTM20_06100).
13. Cobyrinate => Cob(II)yrinate a,c diamide. Cobyrinate + 2 L-Glutamine + 2 ATP + 2 H2O <=> Cob(II)yrinate a,c diamide + 2 L-Glutamate + 2 ADP + 2 Orthophosphate (R05815, EC 6.3.5.11). Catalysed by cobyrinic acid a,c-diamide synthase: BTM20_06095.

[Reaction sequence 2]
1. Cob(II)yrinate a,c diamide => Adenosyl cobyrinate a,c diamide. 2 ATP + 2 Cob(II)yrinate a,c diamide + [Reduced NADPH---hemoprotein reductase] <=> 2 Triphosphate + 2 Adenosyl cobyrinate a,c diamide + [Oxidized NADPH---hemoprotein reductase] (R12184, EC 2.5.1.17). Catalysed by cob(I)alamin adenosyltransferase: BTM20_09865.
2. Adenosyl cobyrinate a,c diamide => Adenosyl cobyrinate hexaamide. Adenosyl cobyrinate a,c diamide + 4 L-Glutamine + 4 ATP + 4 H2O <=> Adenosyl cobyrinate hexaamide + 4 L-Glutamate + 4 Orthophosphate + 4 ADP (R05225, EC 6.3.5.10). Catalysed by adenosylcobyric acid synthase: BTM20_09800.
3. Adenosyl cobyrinate hexaamide => Adenosyl cobinamide. ATP + Adenosyl cobyrinate hexaamide + (R)-1-Aminopropan-2-ol <=> ADP + Orthophosphate + Adenosyl cobinamide (R07302, EC 6.3.1.10). Catalysed by adenosylcobinamide-phosphate synthase: BTM20_09840.
4. Adenosyl cobinamide => Adenosyl cobinamide phosphate. Adenosyl cobinamide + ATP <=> Adenosyl cobinamide phosphate + ADP (R05221, EC 2.7.1.156). Catalysed by adenosylcobinamide kinase / adenosylcobinamide-phosphate guanylyltransferase: BTM20_09860. Alternatively: Adenosyl cobinamide + GTP <=> Adenosyl cobinamide phosphate + GDP (R06558, EC 2.7.1.156). Catalysed by adenosylcobinamide kinase / adenosylcobinamide-phosphate guanylyltransferase: BTM20_09860.
  Alternative to steps 3-4: Adenosyl cobyrinate hexaamide => Adenosyl cobinamide phosphate. Adenosyl cobyrinate hexaamide + D-1-Aminopropan-2-ol O-phosphate + ATP <=> Adenosyl cobinamide phosphate + ADP + Orthophosphate (R06529, EC 6.3.1.10). Catalysed by adenosylcobinamide-phosphate synthase: BTM20_09840.
5. Adenosyl cobinamide phosphate => Adenosine-GDP-cobinamide. Adenosyl cobinamide phosphate + GTP <=> Adenosine-GDP-cobinamide + Diphosphate (R05222, EC 2.7.7.62). Catalysed by adenosylcobinamide kinase / adenosylcobinamide-phosphate guanylyltransferase: BTM20_09860.
6. New starting compound: Dimethylbenzimidazole => N1-(5-Phospho-alpha-D-ribosyl)-5,6-dimethylbenzimidazole. Nicotinate D-ribonucleotide + Dimethylbenzimidazole <=> Nicotinate + N1-(5-Phospho-alpha-D-ribosyl)-5,6-dimethylbenzimidazole + H+ (R04148, EC 2.4.2.21). Catalysed by nicotinate-nucleotide--dimethylbenzimidazole phosphoribosyltransferase: BTM20_09870.
7. N1-(5-Phospho-alpha-D-ribosyl)-5,6-dimethylbenzimidazole => alpha-Ribazole. N1-(5-Phospho-alpha-D-ribosyl)-5,6-dimethylbenzimidazole + H2O <=> alpha-Ribazole + Orthophosphate (R04594, EC 3.1.3.73). Catalysed by alpha-ribazole phosphatase: BTM20_09845.
8. Adenosine-GDP-cobinamide + alpha-Ribazole => Cobamide coenzyme. Cobamide coenzyme + GMP <=> Adenosine-GDP-cobinamide + alpha-Ribazole (R05223, EC 2.7.8.26). Catalysed by adenosylcobinamide-GDP ribazoletransferase: BTM20_09855.

[Reaction sequence 3 (genes listed for only part of it)]
1. L-Glutamyl-tRNA(Glu) => (S)-4-Amino-5-oxopentanoate. L-Glutamyl-tRNA(Glu) + NADPH + H+ <=> (S)-4-Amino-5-oxopentanoate + tRNA(Glu) + NADP+ (R04109, EC 1.2.1.70). Catalysed by glutamyl-tRNA reductase: BTM20_04475.
2. (S)-4-Amino-5-oxopentanoate => 5-Aminolevulinate. 5-Aminolevulinate <=> (S)-4-Amino-5-oxopentanoate (R02272, EC 5.4.3.8). Catalysed by glutamate-1-semialdehyde 2,1-aminomutase: BTM20_04500.
3. 5-Aminolevulinate => Porphobilinogen. 2 5-Aminolevulinate <=> Porphobilinogen + 2 H2O (R00036, EC 4.2.1.24). Catalysed by porphobilinogen synthase: BTM20_04495.
4. Porphobilinogen => Hydroxymethylbilane. 4 Porphobilinogen + H2O <=> Hydroxymethylbilane + 4 Ammonia (R00084, EC 2.5.1.61). Catalysed by hydroxymethylbilane synthase: BTM20_04485.
5. Hydroxymethylbilane => Uroporphyrinogen III. Hydroxymethylbilane <=> Uroporphyrinogen III + H2O (R03165, EC 4.2.1.75). Catalysed by uroporphyrinogen III methyltransferase / synthase: BTM20_04490.
6. Uroporphyrinogen III => Precorrin 2. Reaction R03194 (BTM20_04490), as in step 1 of reaction sequence 1.
7. Precorrin 2 => Sirohydrochlorin. Reaction R03947 (BTM20_04480), as in step 2 of reaction sequence 1.
8. Sirohydrochlorin => Siroheme. Reaction R02864. No gene is listed for this step.

[Reaction sequence 4 (genes listed for only part of it)]
1. Uroporphyrinogen III => Precorrin 2. Reaction R03194 (BTM20_04490), as in step 1 of reaction sequence 1.
2. Precorrin 2 => Precorrin 3A. S-Adenosyl-L-methionine + Precorrin 2 <=> S-Adenosyl-L-homocysteine + Precorrin 3A + H+ (R03948, EC 2.1.1.130). Catalysed by precorrin-2/cobalt-factor-2 C20-methyltransferase: BTM20_06120.
3. Precorrin 3A => Precorrin 3B. Reaction R05217. No gene is listed for this step.
4. Precorrin 3B => Precorrin 4. S-Adenosyl-L-methionine + Precorrin 3B <=> S-Adenosyl-L-homocysteine + Precorrin 4 (R05180, EC 2.1.1.131). Catalysed by precorrin-3B C17-methyltransferase / cobalt-factor III methyltransferase: BTM20_06135.
5. Precorrin 4 => Precorrin 5. S-Adenosyl-L-methionine + Precorrin 4 <=> S-Adenosyl-L-homocysteine + Precorrin 5 (R05181, EC 2.1.1.133). Catalysed by precorrin-4/cobalt-precorrin-4 C11-methyltransferase: BTM20_06125.
6. Precorrin 5 => Precorrin 6X. Reaction R05219. No gene is listed for this step.
7. Precorrin 6X => Precorrin 6Y. Precorrin 6Y + NADP+ <=> Precorrin 6X + NADPH + H+ (R05150, EC 1.3.1.54). Catalysed by precorrin-6A/cobalt-precorrin-6A reductase: BTM20_06140.
8. Precorrin 6Y => Precorrin 8X. Reaction R05149. No gene is listed for this step.
9. Precorrin 8X <=> Hydrogenobyrinate (R05177, EC 5.4.99.61). Catalysed by precorrin-8X/cobalt-precorrin-8 methylmutase: cbiC.
10. Hydrogenobyrinate => Hydrogenobyrinate a,c diamide. Hydrogenobyrinate + 2 L-Glutamine + 2 ATP + 2 H2O <=> Hydrogenobyrinate a,c diamide + 2 Orthophosphate + 2 L-Glutamate + 2 ADP (R05224, EC 6.3.5.9). Catalysed by cobyrinic acid a,c-diamide synthase: BTM20_06095.
11. Hydrogenobyrinate a,c diamide => Cob(II)yrinate a,c diamide. Reaction R05227. No gene is listed for this step.

[Further reactions]
  L-Glutamate => L-Glutamyl-tRNA(Glu). tRNA(Glu) + L-Glutamate + ATP <=> L-Glutamyl-tRNA(Glu) + Diphosphate + AMP (R05578, EC 6.1.1.17). Catalysed by glutamyl-tRNA synthetase: BTM20_10020.
  Cob(I)yrinate a,c diamide => Adenosyl cobyrinate a,c diamide. Cob(I)yrinate a,c diamide + ATP <=> Adenosyl cobyrinate a,c diamide + Triphosphate (R05220, EC 2.5.1.17). Catalysed by cob(I)alamin adenosyltransferase: BTM20_09865.
  Fe2+ => Fe3+. Oxygen + 4 Fe2+ + 4 H+ <=> 4 Fe3+ + 2 H2O (R00078, EC 1.16.3.1). Catalysed by bacterioferritin: BTM20_05205.
  Heme => Biliverdin + Fe2+. Heme + 6 Reduced ferredoxin + 3 Oxygen + 6 H+ <=> Biliverdin + Fe2+ + CO + 6 Oxidized ferredoxin + 3 H2O (R11579, EC 1.14.15.20). Catalysed by heme oxygenase (biliverdin-producing, ferredoxin): BTM20_03565.
  Cob(I)alamin => Cobamide coenzyme. ATP + Cob(I)alamin <=> Triphosphate + Cobamide coenzyme (R01492, EC 2.5.1.17). Catalysed by cob(I)alamin adenosyltransferase: BTM20_09865.
  L-Threonine O-3-phosphate => D-1-Aminopropan-2-ol O-phosphate. L-Threonine O-3-phosphate <=> D-1-Aminopropan-2-ol O-phosphate + CO2 (R06530, EC 4.1.1.81). Catalysed by threonine-phosphate decarboxylase: BTM20_09835.
  Cobinamide => Adenosyl cobinamide. ATP + Cobinamide <=> Triphosphate + Adenosyl cobinamide (R07268, EC 2.5.1.17). Catalysed by cob(I)alamin adenosyltransferase: BTM20_09865.

The pathway described above: Porphyrin metabolism - Clostridium chauvoei
KEGG pathway cchv00860
Class: Metabolism > Metabolism of cofactors and vitamins

[Modules complete in this genome]
  Cobalamin biosynthesis, cobyrinate a,c-diamide => cobalamin (M00122)
  Cobalamin biosynthesis, anaerobic, uroporphyrinogen III => sirohydrochlorin => cobyrinate a,c-diamide (M00924)
